MapMan bin: Coenzyme metabolism > chlorophyll metabolism > chlorophyll biosynthesis
Species: Salvia bowleyana
Database: MapMan bin assignment (PLAZA 5.0)
Identifier: 7.13.1
Parent bin: Coenzyme metabolism > chlorophyll metabolism
Child terms with annotated genes: Coenzyme metabolism > chlorophyll metabolism > chlorophyll biosynthesis > magnesium-chelatase complex (4); Coenzyme metabolism > chlorophyll metabolism > chlorophyll biosynthesis > Mg-protoporphyrin IX O-methyltransferase (CHLM) (1); Coenzyme metabolism > chlorophyll metabolism > chlorophyll biosynthesis > Mg-protoporphyrin IX monomethylester cyclase complex (3); Coenzyme metabolism > chlorophyll metabolism > chlorophyll biosynthesis > protochlorophyllide oxidoreductase (POR) activities (6); Coenzyme metabolism > chlorophyll metabolism > chlorophyll biosynthesis > chlorophyll synthase (CHLG) (1); Coenzyme metabolism > chlorophyll metabolism > chlorophyll biosynthesis > chlorophyllide a oxygenase (CAO) (2); Coenzyme metabolism > chlorophyll metabolism > chlorophyll biosynthesis > divinyl chlorophyllide-a 8-vinyl-reductase (DVR) (1); Coenzyme metabolism > chlorophyll metabolism > chlorophyll biosynthesis > de novo phytyl-diphosphate biosynthesis (2)

Coenzyme metabolism > chlorophyll metabolism > chlorophyll biosynthesis > magnesium-chelatase complex (4):
SalBow6G0037, SalBow6G0254, SalBow6G2907, SalBow8G5070

Coenzyme metabolism > chlorophyll metabolism > chlorophyll biosynthesis > Mg-protoporphyrin IX O-methyltransferase (CHLM) (1):
SalBow1G6359

Coenzyme metabolism > chlorophyll metabolism > chlorophyll biosynthesis > Mg-protoporphyrin IX monomethylester cyclase complex (3):
- SalBow6G0122
- SalBow2G1106
- SalBow1G4785

Coenzyme metabolism > chlorophyll metabolism > chlorophyll biosynthesis > protochlorophyllide oxidoreductase (POR) activities (6):
SalBow1G7186, SalBow5G3073, SalBow6G0160, SalBow6G6992, SalBow7G2695, SalBow7G4072

Coenzyme metabolism > chlorophyll metabolism > chlorophyll biosynthesis > chlorophyll synthase (CHLG) (1):
SalBow5G3053

Coenzyme metabolism > chlorophyll metabolism > chlorophyll biosynthesis > chlorophyllide a oxygenase (CAO) (2):
- SalBow6G4711
- SalBow7G0573

Coenzyme metabolism > chlorophyll metabolism > chlorophyll biosynthesis > divinyl chlorophyllide-a 8-vinyl-reductase (DVR) (1):
- SalBow2G1088

Coenzyme metabolism > chlorophyll metabolism > chlorophyll biosynthesis > de novo phytyl-diphosphate biosynthesis (2):
SalBow5G1517, SalBow5G3430
